Pathway: Cornified envelope formation - Phyllostomus discolor (pale spear-nosed bat)
KEGG pathway pdic04382
Organism: Phyllostomus discolor (pale spear-nosed bat) (Eukaryotes > Animals > Mammals > Chiroptera)
Derived from the reference map by orthology, which does not show that the pathway is active here.
Class: Organismal Systems > Development and regeneration

Interactions and regulation (reference wiring, genes placed by orthology)
- Key: -> activation, -| inhibition, => induced expression, =| repressed expression, --- binding, -+- dissociation, ..> indirect effect, -/- lost interaction, ... state change.
- Ultra-long-chain omega-hydroxy fatty acid --- the complex of KRT84 group (KRT84, KRT7, KRT79, KRT4, KRT1, KRT72, KRT71, KRT5, KRT74, KRT77, KRT2, KRT78, KRT8, KRT80, 114490723 [KRT2], 114512854 [KRT2], 114512870 [KRT2], 114512887 [KRT2], 114513025 [KRT2], 114513026 [KRT2], 114513061 [KRT2], 114513214 [KRT2], 114513221 [KRT2], 114513234 [KRT2], 114513397 [KRT2], 114513398 [KRT2]) + DSG2/DSG3/DSG4

Genes
- SPTLC2 (114492645): serine palmitoyltransferase 2 [K00654; EC 2.3.1.50]
- SPTLC3 (114506742): serine palmitoyltransferase 3 [K00654; EC 2.3.1.50]
- 114512563: serine palmitoyltransferase 1 isoform X1 [K00654; EC 2.3.1.50]
- GBA1 (114489189): LOW QUALITY PROTEIN: lysosomal acid glucosylceramidase [K01201; EC 3.2.1.45]
- FURIN (114488523): furin [K01349; EC 3.4.21.75]
- CAPN1 (114499495): calpain-1 catalytic subunit [K01367; EC 3.4.22.52]
- BLMH (114503106): bleomycin hydrolase isoform X2 [K01372; EC 3.4.22.40]
- 114504888: LOW QUALITY PROTEIN: bleomycin hydrolase-like [K01372; EC 3.4.22.40]
- PADI6 (114496004): protein-arginine deiminase type-6 [K01481; EC 3.5.3.15]
- PADI1 (114497611): protein-arginine deiminase type-1 [K01481; EC 3.5.3.15]
- PADI3 (114497613): LOW QUALITY PROTEIN: protein-arginine deiminase type-3 [K01481; EC 3.5.3.15]
- PADI2 (114497903): protein-arginine deiminase type-2 [K01481; EC 3.5.3.15]
- HAL (114513523): histidine ammonia-lyase isoform X2 [K01745; EC 4.3.1.3]
- PPP2R1B (114499532): serine/threonine-protein phosphatase 2A 65 kDa regulatory subunit A beta isoform isoform X1 [K03456]
- PPP2R1A (114511113): serine/threonine-protein phosphatase 2A 65 kDa regulatory subunit A alpha isoform isoform X1 [K03456]
- PPP2R2C (114492681): protein phosphatase 2, regulatory subunit B, gamma isoform X1 [K04354]
- 114492852: LOW QUALITY PROTEIN: serine/threonine-protein phosphatase 2A 55 kDa regulatory subunit B delta isoform-like [K04354]
- PPP2R2D (114496579): serine/threonine-protein phosphatase 2A 55 kDa regulatory subunit B delta isoform isoform X1 [K04354]
- PPP2R2A (114502259): serine/threonine-protein phosphatase 2A 55 kDa regulatory subunit B alpha isoform isoform X1 [K04354]
- PPP2R2B (114509286): serine/threonine-protein phosphatase 2A 55 kDa regulatory subunit B beta isoform isoform X1 [K04354]
- PPP2CB (114508871): serine/threonine-protein phosphatase 2A catalytic subunit beta isoform [K04382; EC 3.1.3.16]
- PPP2CA (114509174): serine/threonine-protein phosphatase 2A catalytic subunit alpha isoform [K04382; EC 3.1.3.16]
- CASP14 (114502289): caspase 14 [K04401; EC 3.4.22.-]
- KDSR (114506669): 3-ketodihydrosphingosine reductase [K04708; EC 1.1.1.102]
- TGM1 (114492431): protein-glutamine gamma-glutamyltransferase K [K05619; EC 2.3.2.13]
- TGM3 (114506087): protein-glutamine gamma-glutamyltransferase E [K05620; EC 2.3.2.13]
- TGM5 (114493031): protein-glutamine gamma-glutamyltransferase 5 [K05622; EC 2.3.2.13]
- ABCA12 (114494514): ATP-binding cassette, subfamily A (ABC1), member 12 [K05646]
- TJP1 (114488548): tight junction protein ZO-1 isoform X6 [K05701]
- 114489859: claudin-34-like [K06087]
- CLDN17 (114490019): claudin-17 [K06087]
- CLDN8 (114490063): claudin-8 [K06087]
- CLDN11 (114490518): claudin-11 [K06087]
- CLDN1 (114490538): claudin-1 [K06087]
- CLDN14 (114491070): claudin-14 [K06087]
- CLDN16 (114491100): claudin-16 isoform X1 [K06087]
- CLDN20 (114494683): claudin-20 [K06087]
- CLDN6 (114495559): claudin-6 [K06087]
- CLDN9 (114495568): claudin-9 [K06087]
- CLDN19 (114497575): claudin-19 [K06087]
- CLDN3 (114497964): claudin-3 [K06087]
- CLDN4 (114498880): claudin-4 [K06087]
- CLDN25 (114500982): putative claudin-25 [K06087]
- CLDN18 (114502013): claudin-18 isoform X1 [K06087]
- CLDN15 (114505147): claudin-15 [K06087]
- CLDN2 (114505167): claudin-2 [K06087]
- CLDN34 (114505563): claudin-34 [K06087]
- CLDN12 (114507862): claudin-12 [K06087]
- 114508381: claudin-22-like [K06087]
- CLDN10 (114508676): claudin-10 isoform X2 [K06087]
- CLDN23 (114508774): claudin-23 [K06087]
- CLDN24 (114508848): putative claudin-24 [K06087]
- CLDN5 (114509671): claudin-5 [K06087]
- CLDN7 (114515005): claudin-7 [K06087]
- OCLN (114504333): occludin [K06088]
- COL4A3 (114494352): collagen alpha-3(IV) chain [K06237]
- COL4A4 (114494505): collagen alpha-4(IV) chain [K06237]
- COL4A5 (114504732): collagen alpha-5(IV) chain [K06237]
- COL4A2 (114508651): collagen alpha-2(IV) chain [K06237]
- COL4A1 (114508652): LOW QUALITY PROTEIN: collagen alpha-1(IV) chain [K06237]
- LAMA3 (114505994): laminin subunit alpha-3 isoform X1 [K06240]
- LAMA5 (114506151): laminin subunit alpha-5 isoform X1 [K06240]
- LAMB3 (114511982): laminin subunit beta-3 [K06244]
- LAMC2 (114511950): laminin subunit gamma-2 [K06246]
- ITGA6 (114494031): integrin alpha-6 isoform X1 [K06485]
- ITGB4 (114502542): integrin beta-4 isoform X3 [K06525]
- DSG2 (114506591): desmoglein 2 [K07597]
- DSG3 (114506598): desmoglein 3 [K07598]
- DSG4 (114505983): desmoglein 4 [K07599]
- DSC1 (114506767): desmocollin 1 [K07600]
- COL17A1 (114496566): collagen type XVII alpha [K07603]
- 114494303: keratin, type I cytoskeletal 18-like [K07604]
- 114496142: LOW QUALITY PROTEIN: keratin, type I cytoskeletal 18-like [K07604]
- 114498450: keratin, type I cytoskeletal 18-like [K07604]
- 114502436: keratin, type I cytoskeletal 14 [K07604]
- 114502437: LOW QUALITY PROTEIN: keratin, type I cytoskeletal 42-like [K07604]
- 114502438: keratin, type I cytoskeletal 16 [K07604]
- 114502439: LOW QUALITY PROTEIN: keratin, type I cytoskeletal 17-like [K07604]
- 114502882: keratin, type I cuticular Ha3-I [K07604]
- 114502887: keratin, type I cuticular Ha3-I-like [K07604]
- KRT36 (114502894): keratin, type I cuticular Ha6 [K07604]
- 114502912: keratin, type I cuticular Ha4-like [K07604]
- KRT35 (114502920): keratin, type I cuticular Ha5 [K07604]
- KRT10 (114503064): keratin, type I cytoskeletal 10 isoform X1 [K07604]
- 114503065: keratin, type I cytoskeletal 27 [K07604]
- 114503067: keratin, type I cytoskeletal 28 [K07604]
- 114503068: keratin, type I cytoskeletal 25 [K07604]
- KRT15 (114503184): keratin, type I cytoskeletal 15 [K07604]
- KRT13 (114503185): keratin, type I cytoskeletal 13 [K07604]
- KRT12 (114503297): keratin, type I cytoskeletal 12 [K07604]
- KRT23 (114503413): keratin, type I cytoskeletal 23 [K07604]
- 114503427: keratin, type I cytoskeletal 26-like [K07604]
- KRT40 (114503456): keratin, type I cytoskeletal 40 [K07604]
- KRT24 (114503849): keratin, type I cytoskeletal 24 [K07604]
- KRT39 (114503850): keratin, type I cytoskeletal 39 [K07604]
- 114503860: LOW QUALITY PROTEIN: keratin, type I cuticular Ha7-like [K07604]
- 114503861: keratin, type I cuticular Ha7-like [K07604]
- KRT32 (114503862): keratin, type I cuticular Ha2 [K07604]
- KRT19 (114503996): keratin, type I cytoskeletal 19 [K07604]
- KRT20 (114504301): keratin, type I cytoskeletal 20 [K07604]
- 114505268: LOW QUALITY PROTEIN: keratin, type I cytoskeletal 18-like [K07604]
- 114508472: LOW QUALITY PROTEIN: keratin, type I cytoskeletal 18-like [K07604]
- KRT18 (114513787): keratin, type I cytoskeletal 18 [K07604]
- 114514021: LOW QUALITY PROTEIN: keratin, type I cytoskeletal 18-like [K07604]
- 114490723: LOW QUALITY PROTEIN: keratin, type II cytoskeletal 8-like [K07605]
- KRT84 (114512744): keratin, type II cuticular Hb4 isoform X1 [K07605]
- 114512854: keratin, type II cytoskeletal 6C-like [K07605]
- 114512870: keratin, type II cytoskeletal 75 isoform X2 [K07605]
- 114512887: keratin, type II cytoskeletal 6A [K07605]
- 114513025: keratin, type II cytoskeletal 2 oral-like [K07605]
- 114513026: keratin, type II cuticular Hb5-like [K07605]
- 114513061: keratin, type II cuticular Hb1-like [K07605]
- KRT7 (114513062): keratin, type II cytoskeletal 7 isoform X1 [K07605]
- KRT79 (114513064): keratin, type II cytoskeletal 79 [K07605]
- KRT4 (114513065): keratin, type II cytoskeletal 4 [K07605]
- KRT1 (114513135): keratin, type II cytoskeletal 1 [K07605]
- KRT72 (114513157): keratin, type II cytoskeletal 72 isoform X1 [K07605]
- KRT71 (114513172): keratin, type II cytoskeletal 71 isoform X1 [K07605]
- KRT5 (114513183): keratin, type II cytoskeletal 5 [K07605]
- 114513214: keratin, type II cytoskeletal 73 isoform X1 [K07605]
- KRT74 (114513218): keratin, type II cytoskeletal 74 [K07605]
- 114513221: keratin, type II cuticular Hb1 [K07605]
- KRT77 (114513231): LOW QUALITY PROTEIN: keratin, type II cytoskeletal 1b [K07605]
- KRT2 (114513232): keratin, type II cytoskeletal 2 epidermal [K07605]
- 114513234: LOW QUALITY PROTEIN: keratin, type II cuticular Hb5-like [K07605]
- 114513397: keratin, type II microfibrillar, component 7C [K07605]
- 114513398: keratin, type II cuticular Hb6 [K07605]
- KRT78 (114513416): keratin, type II cytoskeletal 78 [K07605]
- KRT8 (114513466): keratin, type II cytoskeletal 8 [K07605]
- KRT80 (114513741): keratin, type II cytoskeletal 80 isoform X2 [K07605]
- 114515157: arachidonate 12-lipoxygenase (R-type) [K08021; EC 1.13.11.-]
- PRSS8 (114501464): prostasin [K08664; EC 3.4.21.-]
- ST14 (114510149): suppressor of tumorigenicity 14 protein isoform X1 [K08670; EC 3.4.21.109]
- PCSK6 (114488578): proprotein convertase subtilisin/kexin type 6 [K08672; EC 3.4.21.-]
- EPHX2 (114503007): bifunctional epoxide hydrolase 2 isoform X2 [K08726; EC 3.3.2.10, 3.1.3.76]
- SLC27A1 (114502725): long-chain fatty acid transport protein 1 isoform X1 [K08745; EC 6.2.1.-]
- SLC27A4 (114508440): long-chain fatty acid transport protein 4 isoform X2 [K08745; EC 6.2.1.-]
- JUP (114502549): junction plakoglobin [K10056]
- ELOVL1 (114497199): elongation of very long chain fatty acids protein 1 [K10247; EC 2.3.1.199]
- ELOVL4 (114495313): elongation of very long chain fatty acids protein 4 [K10249; EC 2.3.1.199]
- DSP (114496282): desmoplakin isoform X1 [K10381]
- DST (114494318): dystonin [K10382]
- EVPL (114503286): envoplakin [K10383]
- 118498116: filaggrin [K10384]
- LORICRIN (114488732): loricrin [K10385]
- PPL (114494226): periplakin [K10386]
- PKP1 (114512357): plakophilin 1 [K10387]
- PLEC (114514512): plectin [K10388]
- PPP2R3B (114489878): serine/threonine-protein phosphatase 2A regulatory subunit B'' subunit beta isoform X1 [K11583]
- PPP2R3C (114492604): serine/threonine-protein phosphatase 2A regulatory subunit B'' subunit gamma [K11583]
- PPP2R3A (114502139): serine/threonine-protein phosphatase 2A regulatory subunit B'' subunit alpha isoform X1 [K11583]
- PPP2R5E (114492375): serine/threonine-protein phosphatase 2A 56 kDa regulatory subunit epsilon isoform [K11584]
- PPP2R5C (114493014): serine/threonine-protein phosphatase 2A 56 kDa regulatory subunit gamma isoform isoform X1 [K11584]
- PPP2R5D (114495708): serine/threonine-protein phosphatase 2A 56 kDa regulatory subunit delta isoform [K11584]
- PPP2R5B (114500382): serine/threonine-protein phosphatase 2A 56 kDa regulatory subunit beta isoform [K11584]
- PPP2R5A (114511826): serine/threonine-protein phosphatase 2A 56 kDa regulatory subunit alpha isoform isoform X1 [K11584]
- PKP2 (114513661): plakophilin 2 [K12642]
- ABHD5 (114501683): 1-acylglycerol-3-phosphate O-acyltransferase ABHD5 isoform X2 [K13699; EC 2.3.1.51]
- COL7A1 (114501847): collagen type VII alpha [K16628]
- PNPLA1 (114495514): patatin-like phospholipase domain-containing protein 1 isoform X1 [K16813; EC 2.3.1.296]
- GBA2 (114509607): non-lysosomal glucosylceramidase [K17108; EC 3.2.1.45]
- S100A10 (114488881): protein S100-A10 [K17274]
- 114500501: protein S100-A10-like [K17274]
- 114505259: protein S100-A10-like [K17274]
- 114515194: LOW QUALITY PROTEIN: protein S100-A10-like [K17274]
- 118499154: protein S100-A10-like [K17274]
- 118500661: protein S100-A10-like [K17274]
- 114502747: cytochrome P450 4F22 [K17731; EC 1.14.14.177]
- TCHH (114489045): trichohyalin [K18626]
- 114515164: hydroperoxide isomerase ALOXE3 [K18684; EC 4.2.1.152, 5.4.4.7]
- 118498124: protein S100-A7-like [K21126]
- S100A8 (114489197): protein S100-A8 [K21127]
- S100A9 (114489239): protein S100-A9 [K21128]
- EPHX3 (114503326): epoxide hydrolase 3 [K22368; EC 3.3.2.10]
- CDSN (114495624): corneodesmosin [K23457]
- S100A1 (114488847): protein S100-A1 [K23758]
- S100A2 (114489101): protein S100-A2 [K23759]
- S100A3 (114489102): protein S100-A3 [K23760]
- S100A4 (114488912): protein S100-A4 [K23761]
- S100A5 (114489208): protein S100-A5 [K23762]
- S100A13 (114488943): protein S100-A11/13 [K23765]
- S100A11 (114488953): protein S100-A11/13 [K23765]
- S100A12 (114489124): protein S100-A12 [K23766]
- S100A16 (114489178): protein S100-A16 [K23768]
- TCHHL1 (114489108): trichohyalin-like protein 1 [K23769]
- SDR9C7 (114512633): short-chain dehydrogenase/reductase family 9C member 7 [K24425; EC 1.1.1.-]
- ASPRV1 (114498678): retroviral-like aspartic protease 1 [K24552; EC 3.4.23.-]
- CERS3 (114488632): ceramide synthase 3 [K24622; EC 2.3.1.297, 2.3.1.298]
- IVL (114489117): involucrin [K28330]
- 114489050: cornifin alpha-like isoform X4 [K28331]
- 114489110: late cornified envelope protein 3D-like [K28332]
- KAZN (114497347): kazrin [K28344]
- PKP3 (114500973): plakophilin 3 [K28841]
